Protein modification > N-linked glycosylation > oligosaccharyl transferase (OST) complex
Galdieria sulphuraria, MapMan bin assignment (Mercator4 X4, Ensembl Plants 39)

Identifier: 18.1.5
Parent bin: Protein modification > N-linked glycosylation
Child terms with annotated genes: Protein modification > N-linked glycosylation > oligosaccharyl transferase (OST) complex > OST1 component (1); Protein modification > N-linked glycosylation > oligosaccharyl transferase (OST) complex > OST2 component (1); Protein modification > N-linked glycosylation > oligosaccharyl transferase (OST) complex > DGL1 component (1); Protein modification > N-linked glycosylation > oligosaccharyl transferase (OST) complex > HAP6 component (1); Protein modification > N-linked glycosylation > oligosaccharyl transferase (OST) complex > STT3 component (1)

Protein modification > N-linked glycosylation > oligosaccharyl transferase (OST) complex > OST1 component (1):
- Gasu_55730 (oligosaccharyltransferase complex subunit alpha (ribophorin I))

Protein modification > N-linked glycosylation > oligosaccharyl transferase (OST) complex > OST2 component (1):
- Gasu_19630 (oligosaccharyltransferase complex subunit epsilon)

Protein modification > N-linked glycosylation > oligosaccharyl transferase (OST) complex > DGL1 component (1):
Gasu_21700

Protein modification > N-linked glycosylation > oligosaccharyl transferase (OST) complex > HAP6 component (1):
Gasu_35050

Protein modification > N-linked glycosylation > oligosaccharyl transferase (OST) complex > STT3 component (1):
Gasu_35460
